Organism: Mus musculus (translated from human by orthology)
Evidence: text mining, prediction, high-throughput screens or automatic expansion of pathway diagrams; not curated as such by hand

Text-mined or predicted regulation:
- Atg9a (Autophagy-related protein 9A) acts on [this gene product] [REACH; PMID 27050377]
- Cd93 (Complement component C1q receptor) acts on [this gene product] [Sparser; PMID 26848865]
- Prkg1 (cGMP-dependent protein kinase 1) acts on [this gene product] [NetworKIN; PMID 17570479]
- Egr2 (E3 SUMO-protein ligase EGR2) induces transcription of [this gene product] [GEREDB; PMID 18198176]
- Transcription factors without a cited paper, each regulates transcription of [this gene product]: Cebpa [JASPAR, PAZAR, DoRothEA confidence C]; Ctcf [ENCODE-proximal, JASPAR, PAZAR, DoRothEA confidence C]; E2f4, Egr1, Fos, Gata2, Gata3, Tfap2c [PAZAR, DoRothEA confidence D]; Ets1 [ARACNe-GTEx, PAZAR, DoRothEA confidence D]
- Phosphorylation at Tyr369 by Yes1 [PhosphoNetworks]; Syk [PhosphoNetworks]; Bmx [PhosphoNetworks]
- Phosphorylation at Ser450 by Cdk4 [PhosphoNetworks]; Cdk7 [PhosphoNetworks]; Wee1 [PhosphoNetworks]
- Phosphorylation at Tyr453 by Syk [PhosphoNetworks]; Fgfr2 [PhosphoNetworks]
- Phosphorylation at Ser481 by Cdk4 [PhosphoNetworks]; Cdk7 [PhosphoNetworks]; Wee1 [PhosphoNetworks]; Cdk5 [PhosphoNetworks]; Mak [PhosphoNetworks]; Mapk15 [PhosphoNetworks]; Mapkapk5 [PhosphoNetworks]; Gm42878 [PhosphoNetworks]; Nrbp2 [PhosphoNetworks]; Pak4 [PhosphoNetworks]; Prkaca [PhosphoNetworks]
- Phosphorylation at Ser617 by Aurkb [PhosphoNetworks]; Pak6 [PhosphoNetworks]; Tbk1 [PhosphoNetworks]
- Phosphorylation at Ser666 by Mapkapk5 [PhosphoNetworks]; Gm42878 [PhosphoNetworks]
- Phosphorylation at Ser667 by Prkg1 [KEA; PMID 17570479]; Wee1 [PhosphoNetworks]; Mak [PhosphoNetworks]; Scyl3 [PhosphoNetworks]; Dyrk2 [PhosphoNetworks]
- Phosphorylation at Tyr672 by Fgfr2 [PhosphoNetworks]; Dyrk2 [PhosphoNetworks]; Fgr [PhosphoNetworks]; Ptk2b [PhosphoNetworks]; Tyro3 [PhosphoNetworks]
- Phosphorylation at Ser673 by Prkca [KEA; PMID 17570479]; Pak6 [PhosphoNetworks]; Tbk1 [PhosphoNetworks]; Fastk [PhosphoNetworks]; Stk16 [PhosphoNetworks]
- Phosphorylation at Tyr698 by Pdgfrb [KEA, Li2012; PMID 17570479]; Vav1 [REACH; PMID 20940296]; Abl2 [PhosphoNetworks]; Ptk6 [Reactome]
- Phosphorylation at Tyr737 by [this gene product] [Sparser; PMID 35217034]; Ddr2 [PhosphoNetworks]; Ptk6 [Reactome]
- Phosphorylation at Tyr780 by Tns4 [REACH; PMID 23774213]; Atg9a [REACH; PMID 27050377]; [this gene product] [REACH; PMID 26848865]; Kdr [REACH; PMID 21242968]; Ins1 [REACH; PMID 17049721]; Ins2 [REACH; PMID 17049721]; Cd93 [Sparser; PMID 26848865]; Fgr [PhosphoNetworks]; Abl2 [PhosphoNetworks]; Frk [PhosphoNetworks]; Tnni3k [PhosphoNetworks]; Ptk6 [Reactome]

Target: Cbl
Identifier: P22682
Protein name: E3 ubiquitin-protein ligase CBL